XMP biosynthesis via de novo pathway in Rhizobium pisi

Class: Purine metabolism. Proteins placed by automatic annotation (unreviewed entries).

Sub-pathway: XMP from IMP
Step 1 of 1: IMP dehydrogenase (EC 1.1.1.205). Genes: guaB (FHS26_001372, A0A3R9AY43)
  IMP + NAD(+) + H2O = XMP + NADH + H(+) [RHEA:11708]
